A KEGG organism pathway
Organism: Blautia wexlerae (Prokaryotes > Bacteria > Clostridia > Blautia)
Genes are placed on KEGG's reference pathway by orthology. The organism may not use every step.

Reaction sequence 1
Step 1: Chorismate => Anthranilate. Chorismate + Ammonia <=> Anthranilate + Pyruvate + H2O (R00985, EC 4.1.3.27). Catalysed by anthranilate synthase component I: trpE (NQ550_15015); anthranilate synthase component II: NQ550_15010. Alternatively: Chorismate + L-Glutamine <=> Anthranilate + Pyruvate + L-Glutamate (R00986, EC 4.1.3.27). Catalysed by anthranilate synthase component I: trpE; anthranilate synthase component II: NQ550_15010.
Step 2: Anthranilate <=> N-(5-Phospho-D-ribosyl)anthranilate. N-(5-Phospho-D-ribosyl)anthranilate + Diphosphate <=> Anthranilate + 5-Phospho-alpha-D-ribose 1-diphosphate (R01073, EC 2.4.2.18). Catalysed by anthranilate phosphoribosyltransferase: trpD (NQ550_15005).
Step 3: N-(5-Phospho-D-ribosyl)anthranilate <=> 1-(2-Carboxyphenylamino)-1-deoxy-D-ribulose 5-phosphate (R03509, EC 5.3.1.24). Catalysed by phosphoribosylanthranilate isomerase: NQ550_14995.
Step 4: 1-(2-Carboxyphenylamino)-1-deoxy-D-ribulose 5-phosphate <=> Indoleglycerol phosphate. 1-(2-Carboxyphenylamino)-1-deoxy-D-ribulose 5-phosphate <=> Indoleglycerol phosphate + CO2 + H2O (R03508, EC 4.1.1.48). Catalysed by indole-3-glycerol phosphate synthase: trpC (NQ550_15000).
Step 5: Indoleglycerol phosphate <=> L-Tryptophan. L-Serine + Indoleglycerol phosphate <=> L-Tryptophan + D-Glyceraldehyde 3-phosphate + H2O (R02722, EC 4.2.1.20). Catalysed by tryptophan synthase alpha chain: trpA (NQ550_14985); tryptophan synthase beta chain: trpB (NQ550_14990).

Reaction sequence 2 (genes listed for only part of it)
Step 1: Phosphoenolpyruvate + D-Erythrose 4-phosphate => 2-Dehydro-3-deoxy-D-arabino-heptonate 7-phosphate. Phosphoenolpyruvate + D-Erythrose 4-phosphate + H2O <=> 2-Dehydro-3-deoxy-D-arabino-heptonate 7-phosphate + Orthophosphate (R01826, EC 2.5.1.54). Catalysed by 3-deoxy-7-phosphoheptulonate synthase: NQ550_01975, NQ550_14185.
Step 2: 2-Dehydro-3-deoxy-D-arabino-heptonate 7-phosphate => 3-Dehydroquinate. 2-Dehydro-3-deoxy-D-arabino-heptonate 7-phosphate <=> 3-Dehydroquinate + Orthophosphate (R03083, EC 4.2.3.4). Catalysed by 3-dehydroquinate synthase: aroB (NQ550_10450).
Step 3: 3-Dehydroquinate <=> 3-Dehydroshikimate. 3-Dehydroquinate <=> 3-Dehydroshikimate + H2O (R03084, EC 4.2.1.10). Catalysed by 3-dehydroquinate dehydratase I: aroD (NQ550_08220).
Step 4: 3-Dehydroshikimate <=> Shikimate. Reaction R02413. No gene is listed for this step.
Step 5: Shikimate => Shikimate 3-phosphate. ATP + Shikimate <=> ADP + Shikimate 3-phosphate (R02412, EC 2.7.1.71). Catalysed by shikimate kinase: NQ550_00060, NQ550_07895, NQ550_11800.
Step 6: Shikimate 3-phosphate <=> 5-O-(1-Carboxyvinyl)-3-phosphoshikimate. Phosphoenolpyruvate + Shikimate 3-phosphate <=> Orthophosphate + 5-O-(1-Carboxyvinyl)-3-phosphoshikimate (R03460, EC 2.5.1.19). Catalysed by 3-phosphoshikimate 1-carboxyvinyltransferase: aroA (NQ550_07745).
Step 7: 5-O-(1-Carboxyvinyl)-3-phosphoshikimate => Chorismate. 5-O-(1-Carboxyvinyl)-3-phosphoshikimate <=> Chorismate + Orthophosphate (R01714, EC 4.2.3.5). Catalysed by chorismate synthase: aroC (NQ550_07430).

Reaction sequence 3
Step 1: Chorismate <=> Prephenate (R01715, EC 5.4.99.5). Catalysed by chorismate mutase: NQ550_18140.
Step 2: Prephenate <=> 3-(4-Hydroxyphenyl)pyruvate. Prephenate + NAD+ <=> 3-(4-Hydroxyphenyl)pyruvate + CO2 + NADH + H+ (R01728, EC 1.3.1.12). Catalysed by prephenate dehydrogenase: NQ550_07750.
Step 3: 3-(4-Hydroxyphenyl)pyruvate <=> L-Tyrosine. L-Tyrosine + 2-Oxoglutarate <=> 3-(4-Hydroxyphenyl)pyruvate + L-Glutamate (R00734, EC 2.6.1.1, 2.6.1.9). Catalysed by histidinol-phosphate aminotransferase: hisC (NQ550_17320); aspartate aminotransferase: NQ550_18285.

Further reactions
- Phenylpyruvate <=> L-Phenylalanine. L-Phenylalanine + 2-Oxoglutarate <=> Phenylpyruvate + L-Glutamate (R00694, EC 2.6.1.1, 2.6.1.9). Catalysed by histidinol-phosphate aminotransferase: hisC; aspartate aminotransferase: NQ550_18285.
- Indoleglycerol phosphate <=> Indole. Indoleglycerol phosphate <=> Indole + D-Glyceraldehyde 3-phosphate (R02340, EC 4.2.1.20). Catalysed by tryptophan synthase alpha chain: trpA; tryptophan synthase beta chain: trpB.
- Indole => L-Tryptophan. L-Serine + Indole <=> L-Tryptophan + H2O (R00674, EC 4.2.1.20). Catalysed by tryptophan synthase alpha chain: trpA; tryptophan synthase beta chain: trpB.

Name of this pathway: Phenylalanine, tyrosine and tryptophan biosynthesis - Blautia wexlerae
KEGG pathway bwx00400
Class: Metabolism > Amino acid metabolism

Modules complete in this genome
- Tryptophan biosynthesis, chorismate => tryptophan (M00023)
